DNA damage response > DNA repair mechanisms > nucleotide excision repair (NER)
Ostreococcus lucimarinus, MapMan bin assignment (Mercator4 X4, Ensembl Plants 39)

Identifier: 14.5.3
Parent bin: DNA damage response > DNA repair mechanisms
Child terms with annotated genes: DNA damage response > DNA repair mechanisms > nucleotide excision repair (NER) > DNA repair protein (CEN2) (1); DNA damage response > DNA repair mechanisms > nucleotide excision repair (NER) > DNA repair protein (RAD4) (1); DNA damage response > DNA repair mechanisms > nucleotide excision repair (NER) > multifunctional TFIIh complex (5); DNA damage response > DNA repair mechanisms > nucleotide excision repair (NER) > UV-damaged DNA-binding protein (UV-DDB) heterodimer (1)

DNA damage response > DNA repair mechanisms > nucleotide excision repair (NER) > DNA repair protein (CEN2) (1):
OSTLU_31762

DNA damage response > DNA repair mechanisms > nucleotide excision repair (NER) > DNA repair protein (RAD4) (1):
- OSTLU_19106 (hypothetical protein)

DNA damage response > DNA repair mechanisms > nucleotide excision repair (NER) > multifunctional TFIIh complex (5):
- OSTLU_18495 (predicted protein)
- OSTLU_26944 (predicted protein)
- OSTLU_27487 (hypothetical protein)
- OSTLU_34480 (predicted protein)
- OSTLU_41034 (hypothetical protein)

DNA damage response > DNA repair mechanisms > nucleotide excision repair (NER) > UV-damaged DNA-binding protein (UV-DDB) heterodimer (1):
OSTLU_26305
